Organism: 'Nostoc azollae' 0708. Proteins placed by automatic annotation (unreviewed entries).

Sub-pathway: IMP from 5-formamido-1-(5-phospho-D-ribosyl)imidazole-4-carboxamide
Step 1 of 1: IMP cyclohydrolase (EC 3.5.4.10); phosphoribosylaminoimidazolecarboxamide formyltransferase (EC 2.1.2.3). Genes: purH (Aazo_3178, D7E1Y0)
  IMP + H2O = 5-formamido-1-(5-phospho-D-ribosyl)imidazole-4-carboxamide [RHEA:18445]
  (6R)-10-formyltetrahydrofolate + 5-amino-1-(5-phospho-beta-D-ribosyl)imidazole-4-carboxamide = 5-formamido-1-(5-phospho-D-ribosyl)imidazole-4-carboxamide + (6S)-5,6,7,8-tetrahydrofolate [RHEA:22192]

Sub-pathway: N(1)-(5-phospho-D-ribosyl)glycinamide from 5-phospho-alpha-D-ribose 1-diphosphate
Step 1 of 2: amidophosphoribosyltransferase (EC 2.4.2.14). Genes: purF (Aazo_3396, D7E2X8)
  5-phospho-beta-D-ribosylamine + L-glutamate + diphosphate = 5-phospho-alpha-D-ribose 1-diphosphate + L-glutamine + H2O [RHEA:14905]
Step 2 of 2: phosphoribosylamine--glycine ligase (EC 6.3.4.13). Genes: purD (Aazo_0779, D7E1I4)
  5-phospho-beta-D-ribosylamine + glycine + ATP = N(1)-(5-phospho-beta-D-ribosyl)glycinamide + ADP + phosphate + H(+) [RHEA:17453]

Sub-pathway: N(2)-formyl-N(1)-(5-phospho-D-ribosyl)glycinamide from N(1)-(5-phospho-D-ribosyl)glycinamide (10-formyl THF route)
Step 1 of 1: phosphoribosylglycinamide formyltransferase 1 (EC 2.1.2.2). Genes: purN (Aazo_0039, D7DVI4)
  N(1)-(5-phospho-beta-D-ribosyl)glycinamide + (6R)-10-formyltetrahydrofolate = N(2)-formyl-N(1)-(5-phospho-beta-D-ribosyl)glycinamide + (6S)-5,6,7,8-tetrahydrofolate + H(+) [RHEA:15053]

Sub-pathway: N(2)-formyl-N(1)-(5-phospho-D-ribosyl)glycinamide from N(1)-(5-phospho-D-ribosyl)glycinamide (formate route)
Step 1 of 1: phosphoribosylglycinamide formyltransferase 2 (EC 6.3.1.21). Genes: purT (Aazo_0975, D7E281)
  N(1)-(5-phospho-beta-D-ribosyl)glycinamide + formate + ATP = N(2)-formyl-N(1)-(5-phospho-beta-D-ribosyl)glycinamide + ADP + phosphate + H(+) [RHEA:24829]

Sub-pathway: 5-amino-1-(5-phospho-D-ribosyl)imidazole from N(2)-formyl-N(1)-(5-phospho-D-ribosyl)glycinamide
Step 1 of 2: phosphoribosylformylglycinamidine synthase (EC 6.3.5.3). Genes: purL (Aazo_3394, D7E2X6), purS (Aazo_3507, D7E354)
  N(2)-formyl-N(1)-(5-phospho-beta-D-ribosyl)glycinamide + L-glutamine + ATP + H2O = 2-formamido-N(1)-(5-O-phospho-beta-D-ribosyl)acetamidine + L-glutamate + ADP + phosphate + H(+) [RHEA:17129]
Step 1 of 2: phosphoribosylformylglycinamidine synthase (EC 6.3.5.3); glutaminase (EC 3.5.1.2). Genes: purQ (Aazo_3506, D7E353)
  N(2)-formyl-N(1)-(5-phospho-beta-D-ribosyl)glycinamide + L-glutamine + ATP + H2O = 2-formamido-N(1)-(5-O-phospho-beta-D-ribosyl)acetamidine + L-glutamate + ADP + phosphate + H(+) [RHEA:17129]
  L-glutamine + H2O = L-glutamate + NH4(+) [RHEA:15889]
Step 2 of 2: phosphoribosylformylglycinamidine cyclo-ligase (EC 6.3.3.1). Genes: purM (Aazo_3150, D7E1W1)
  2-formamido-N(1)-(5-O-phospho-beta-D-ribosyl)acetamidine + ATP = 5-amino-1-(5-phospho-beta-D-ribosyl)imidazole + ADP + phosphate + H(+) [RHEA:23032]

Sub-pathway: 5-amino-1-(5-phospho-D-ribosyl)imidazole-4-carboxylate from 5-amino-1-(5-phospho-D-ribosyl)imidazole (N5-CAIR route)
Step 1 of 2: 5-(carboxyamino)imidazole ribonucleotide synthase (EC 6.3.4.18). Genes: purK (Aazo_0363, D7DZI2)
  5-amino-1-(5-phospho-beta-D-ribosyl)imidazole + hydrogencarbonate + ATP = 5-carboxyamino-1-(5-phospho-D-ribosyl)imidazole + ADP + phosphate + 2 H(+) [RHEA:19317]
Step 2 of 2: 5-(carboxyamino)imidazole ribonucleotide mutase (EC 5.4.99.18). Genes: purE (Aazo_3623, D7E3N3)
  5-carboxyamino-1-(5-phospho-D-ribosyl)imidazole + H(+) = 5-amino-1-(5-phospho-D-ribosyl)imidazole-4-carboxylate [RHEA:13193]

Sub-pathway: 5-amino-1-(5-phospho-D-ribosyl)imidazole-4-carboxamide from 5-amino-1-(5-phospho-D-ribosyl)imidazole-4-carboxylate
Step 1 of 2: phosphoribosylaminoimidazolesuccinocarboxamide synthase (EC 6.3.2.6). Genes: purC (Aazo_3742, D7E467)
  5-amino-1-(5-phospho-D-ribosyl)imidazole-4-carboxylate + L-aspartate + ATP = (2S)-2-[5-amino-1-(5-phospho-beta-D-ribosyl)imidazole-4-carboxamido]succinate + ADP + phosphate + 2 H(+) [RHEA:22628]
Step 2 of 2: adenylosuccinate lyase (EC 4.3.2.2). Genes: Aazo_2094 (D7DWW2)
  N(6)-(1,2-dicarboxyethyl)-AMP = fumarate + AMP [RHEA:16853]
  (2S)-2-[5-amino-1-(5-phospho-beta-D-ribosyl)imidazole-4-carboxamido]succinate = 5-amino-1-(5-phospho-beta-D-ribosyl)imidazole-4-carboxamide + fumarate [RHEA:23920]

Sub-pathway: formate from 10-formyl-5,6,7,8-tetrahydrofolate
Step 1 of 1: formyltetrahydrofolate deformylase (EC 3.5.1.10). Genes: purU (Aazo_2425, D7DY25)
  (6R)-10-formyltetrahydrofolate + H2O = (6S)-5,6,7,8-tetrahydrofolate + formate + H(+) [RHEA:19833]

Pathway: IMP biosynthesis via de novo pathway (purine metabolism) in 'Nostoc azollae' 0708.
